Pyridoxal 5'-phosphate biosynthesis in Nocardia transvalensis

Class: Cofactor biosynthesis. Proteins placed by automatic annotation (unreviewed entries).

Member: pyridoxal 5'-phosphate synthase (glutamine hydrolyzing) (EC 4.3.3.6). Genes: pdxS (BJY24_004559, A0A7W9UJU1)
  aldehydo-D-ribose 5-phosphate + D-glyceraldehyde 3-phosphate + L-glutamine = pyridoxal 5'-phosphate + L-glutamate + phosphate + 3 H2O + H(+) [RHEA:31507]
Member: pyridoxal 5'-phosphate synthase (glutamine hydrolyzing) (EC 4.3.3.6); glutaminase (EC 3.5.1.2). Genes: pdxT (BJY24_004621, A0A7W9UJQ6)
  aldehydo-D-ribose 5-phosphate + D-glyceraldehyde 3-phosphate + L-glutamine = pyridoxal 5'-phosphate + L-glutamate + phosphate + 3 H2O + H(+) [RHEA:31507]
  L-glutamine + H2O = L-glutamate + NH4(+) [RHEA:15889]
